Pathway: Glyoxylate and dicarboxylate metabolism - Dyella japonica
KEGG pathway dja00630
Organism: Dyella japonica (Prokaryotes > Bacteria > other Gammaproteobacteria > Dyella)
Derived from the reference map by orthology, which does not show that the pathway is active here.
Class: Metabolism > Carbohydrate metabolism

## Glyoxylate cycle (module M00012, complete in this genome)
(1) Acetyl-CoA + Oxaloacetate <=> Citrate. Citrate + CoA <=> Acetyl-CoA + H2O + Oxaloacetate (R00351, EC 2.3.3.1, 2.3.3.5). Catalysed by citrate synthase: gltA (HY57_05900); 2-methylcitrate synthase: HY57_16145.
(2) Citrate <=> cis-Aconitate. Citrate <=> cis-Aconitate + H2O (R01325, EC 4.2.1.3). Catalysed by aconitate hydratase 2 / 2-methylisocitrate dehydratase: HY57_11880; aconitate hydratase A / 2-methylisocitrate dehydratase: acnA (HY57_11875).
(3) cis-Aconitate <=> Isocitrate. Isocitrate <=> cis-Aconitate + H2O (R01900, EC 4.2.1.3). Catalysed by aconitate hydratase 2 / 2-methylisocitrate dehydratase: HY57_11880; aconitate hydratase A / 2-methylisocitrate dehydratase: acnA.
(4) Isocitrate => Glyoxylate. Isocitrate <=> Succinate + Glyoxylate (R00479, EC 4.1.3.1). Catalysed by isocitrate/methylisocitrate lyase: HY57_04210.
(5) Acetyl-CoA + Glyoxylate <=> (S)-Malate. (S)-Malate + CoA <=> Acetyl-CoA + H2O + Glyoxylate (R00472, EC 2.3.3.9). Catalysed by malate synthase: HY57_04215.
(6) (S)-Malate <=> Oxaloacetate. (S)-Malate + NAD+ <=> Oxaloacetate + NADH + H+ (R00342, EC 1.1.1.37). Catalysed by malate dehydrogenase: HY57_16170.

## Further reactions
- Acetyl-CoA => Acetoacetyl-CoA. 2 Acetyl-CoA <=> CoA + Acetoacetyl-CoA (R00238, EC 2.3.1.9). Catalysed by acetyl-CoA C-acetyltransferase: HY57_02960, HY57_09785, HY57_12530, HY57_16335.
- Acetoacetyl-CoA => (R)-3-Hydroxybutanoyl-CoA. (R)-3-Hydroxybutanoyl-CoA + NADP+ <=> Acetoacetyl-CoA + NADPH + H+ (R01977, EC 1.1.1.36). Catalysed by acetoacetyl-CoA reductase: HY57_10640, HY57_17830.
- 2-Phosphoglycolate => Glycolate. 2-Phosphoglycolate + H2O <=> Glycolate + Orthophosphate (R01334, EC 3.1.3.18). Catalysed by phosphoglycolate phosphatase: HY57_20120.
- Glycolate + Oxygen <=> Glyoxylate + Hydrogen peroxide (R00475, EC 1.1.3.15). Catalysed by glycolate dehydrogenase iron-sulfur subunit: HY57_05715.
- Hydrogen peroxide => Oxygen. 2 Hydrogen peroxide <=> Oxygen + 2 H2O (R00009, EC 1.11.1.6). Catalysed by catalase: HY57_15335.
- Glycine => L-Serine. 5,10-Methylenetetrahydrofolate + Glycine + H2O <=> Tetrahydrofolate + L-Serine (R00945, EC 2.1.2.1). Catalysed by glycine hydroxymethyltransferase: glyA (HY57_19525).
- Hydroxypyruvate => D-Glycerate. D-Glycerate + NAD+ <=> Hydroxypyruvate + NADH + H+ (R01388, EC 1.1.1.81). Catalysed by glyoxylate/hydroxypyruvate/2-ketogluconate reductase: HY57_15660.
- Hydroxypyruvate => D-Glycerate. D-Glycerate + NADP+ <=> Hydroxypyruvate + NADPH + H+ (R01392, EC 1.1.1.79, 1.1.1.81). Catalysed by glyoxylate/hydroxypyruvate/2-ketogluconate reductase: HY57_15660.
- D-Glycerate => 3-Phospho-D-glycerate. ATP + D-Glycerate <=> ADP + 3-Phospho-D-glycerate (R01514, EC 2.7.1.31). Catalysed by D-glycerate 3-kinase: HY57_19230.
- Glycine => Ammonia. Glycine + Tetrahydrofolate + NAD+ <=> 5,10-Methylenetetrahydrofolate + Ammonia + CO2 + NADH + H+ (R01221, EC 1.4.1.27). Catalysed by glycine cleavage system P protein (glycine dehydrogenase): HY57_16000; dihydrolipoyl dehydrogenase: HY57_05505, HY57_11105; glycine cleavage system T protein (aminomethyltransferase): gcvT (HY57_19900); glycine cleavage system H protein: HY57_19895.
- Formate <=> CO2. Formate + NAD+ <=> H+ + CO2 + NADH (R00519, EC 1.17.1.9). Catalysed by formate dehydrogenase major subunit: HY57_10030, HY57_10035; formate dehydrogenase iron-sulfur subunit: HY57_10040; formate dehydrogenase subunit gamma: HY57_10045.
- Glycolate <=> Glyoxylate. Glycolate + NADP+ <=> Glyoxylate + NADPH + H+ (R00465, EC 1.1.1.79). Catalysed by glyoxylate/hydroxypyruvate/2-ketogluconate reductase: HY57_15660.
- Glycolate => Glyoxylate. Glycolate + Acceptor <=> Glyoxylate + Reduced acceptor (R00476, EC 1.1.99.14). Catalysed by glycolate dehydrogenase iron-sulfur subunit: HY57_05715.
- L-Glutamate => L-Glutamine. ATP + L-Glutamate + Ammonia <=> ADP + Orthophosphate + L-Glutamine (R00253, EC 6.3.1.2). Catalysed by glutamine synthetase: glnA (HY57_03000).
- Hydroxypyruvate <=> 2-Hydroxy-3-oxopropanoate (R01394, EC 5.3.1.22). Catalysed by hydroxypyruvate isomerase: HY57_13815.
- Acetate => Acetyl-CoA. ATP + Acetate + CoA <=> AMP + Diphosphate + Acetyl-CoA (R00235, EC 6.2.1.1). Catalysed by acetyl-CoA synthetase: HY57_03310.
- 4-Hydroxy-2-oxoglutarate <=> Pyruvate + Glyoxylate (R00470, EC 4.1.3.42). Catalysed by 2-dehydro-3-deoxyphosphogluconate aldolase / (4S)-4-hydroxy-2-oxoglutarate aldolase: HY57_03760.
- N-Formylderivatives => Formate. N-Formyl-L-glutamate + H2O <=> Formate + L-Glutamate (R00525, EC 3.5.1.68). Catalysed by N-formylglutamate deformylase: HY57_09310.
- N-Formylderivatives => Formate. 10-Formyltetrahydrofolate + H2O <=> Formate + Tetrahydrofolate (R00944, EC 3.5.1.10). Catalysed by formyltetrahydrofolate deformylase: purU (HY57_09405).

## Modules complete in this genome
- Glyoxylate cycle (M00012)
- Glycine cleavage system (M00621)
